Organism: Paramuribaculum intestinale. Proteins placed by automatic annotation (unreviewed entries).

Sub-pathway: dimethylallyl diphosphate from (2E)-4-hydroxy-3-methylbutenyl diphosphate
Step 1 of 1: 4-hydroxy-3-methylbut-2-enyl diphosphate reductase (EC 1.17.7.4). Genes: ispH (C5O25_06525, A0A2V1IXW7)
  dimethylallyl diphosphate + 2 oxidized [2Fe-2S]-[ferredoxin] + H2O = (2E)-4-hydroxy-3-methylbut-2-enyl diphosphate + 2 reduced [2Fe-2S]-[ferredoxin] + 2 H(+) [RHEA:24825]
  isopentenyl diphosphate + 2 oxidized [2Fe-2S]-[ferredoxin] + H2O = (2E)-4-hydroxy-3-methylbut-2-enyl diphosphate + 2 reduced [2Fe-2S]-[ferredoxin] + 2 H(+) [RHEA:24488]

Pathway: dimethylallyl diphosphate biosynthesis (isoprenoid biosynthesis) in Paramuribaculum intestinale.
